A KEGG organism pathway
Organism: Neobacillus niacini (Prokaryotes > Bacteria > Bacilli > Neobacillus)
The steps and any description are KEGG's general ones. This genome's genes are matched to them by orthology.
Only part of this genome's gene assignments is listed here.

Reactions:
* 2-Hydroxy-2,4-pentadienoate => 4-Hydroxy-2-oxopentanoate. 2-Hydroxy-2,4-pentadienoate + H2O <=> 4-Hydroxy-2-oxopentanoate (R02601, EC 4.2.1.80). Catalysed by 2-keto-4-pentenoate hydratase: ACN6MT_22935.
* trans-Cinnamate => Phenylpropanoate. Phenylpropanoate + NAD+ <=> trans-Cinnamate + NADH + H+ (R02252, EC 1.3.1.31). Catalysed by 2-enoate reductase: ACN6MT_17305.
* Phenylpyruvate <=> L-Phenylalanine. L-Phenylalanine + 2-Oxoglutarate <=> Phenylpyruvate + L-Glutamate (R00694, EC 2.6.1.9). Catalysed by histidinol-phosphate aminotransferase: hisC (ACN6MT_14050).
* D-Phenylalanine <=> Phenylpyruvate. D-Phenylalanine + 2-Oxoglutarate <=> Phenylpyruvate + D-Glutamate (R01582, EC 2.6.1.21). Catalysed by D-alanine transaminase: dat (ACN6MT_10985).
* L-Phenylalanine => 2-Phenylacetamide. L-Phenylalanine + Oxygen <=> 2-Phenylacetamide + CO2 (R00698, EC 1.11.1.21). Catalysed by catalase-peroxidase: katG (ACN6MT_23220).

Name of this pathway: Phenylalanine metabolism - Neobacillus niacini
KEGG pathway nna00360
Class: Metabolism > Amino acid metabolism
